Glycolysis in Curtobacterium flaccumfaciens pv. flaccumfaciens BRIP 70614

Genome GCF_017909455.1 (Actinomycetota); 11 of 18 orthologous groups present.

- Pgi, Glucose-6-phosphate isomerase (COG0166; EC 5.3.1.9): JG550_RS09770 (WP_209132055.1, 532 aa), JG550_RS14480 (WP_111024447.1, 573 aa)
- PfkA, 6-phosphofructokinase, ATP- or PPi-dependent (COG0205; EC 2.7.1.11;EC 2.7.1.90): JG550_RS00675 (WP_111022389.1, 342 aa)
- RbsK, 6-phosphofructokinase, ribokinase family (COG0524; EC 2.7.1.11): JG550_RS01725 (WP_209129134.1, 286 aa), JG550_RS04140 (WP_209130138.1, 346 aa), JG550_RS12655 (WP_209131199.1, 323 aa)
- Fba, Fructose bisphosphate aldolase, class II (COG0191; EC 4.1.2.13): JG550_RS04080 (WP_017886723.1, 342 aa), JG550_RS17155 (WP_111056516.1, 278 aa)
- FbaB, Fructose bisphosphate aldolase, class IA (COG1830; EC 4.1.2.13): JG550_RS04145 (WP_111054569.1, 329 aa)
- TpiA, Triosephosphate isomerase (COG0149; EC 5.3.1.1): JG550_RS00305 (WP_209129416.1, 253 aa), JG550_RS06530 (WP_209132317.1, 271 aa), JG550_RS09800 (WP_031259782.1, 259 aa)
- GapA, Glyceraldehyde-3-phosphate dehydrogenase (COG0057; EC 1.2.1.12): JG550_RS09810 (WP_017887253.1, 334 aa), JG550_RS18310 (WP_259532760.1, 534 aa)
- Pgk, 3-phosphoglycerate kinase (COG0126; EC 2.7.2.3): JG550_RS09805 (WP_209132047.1, 405 aa)
- GpmA, Phosphoglycerate mutase, BPG-dependent (COG0588; EC 5.4.2.11): JG550_RS15760 (WP_071244006.1, 248 aa)
- Eno, Enolase (COG0148; EC 4.2.1.11): JG550_RS03935 (WP_027464494.1, 427 aa)
- PykF, Pyruvate kinase (COG0469; EC 2.7.1.40): JG550_RS09930 (WP_017887208.1, 481 aa)
Not found in this genome: Glk (COG0837), Hxk (COG5026), OxdD (COG2140), Pfk2 (COG4809), Fba1 (COG3588), GpmI (COG0696), ApgM (COG3635)
